# RNA processing > messenger ribonucleoparticle (mRNP) export > TREX/THO mRNP trafficking complex > THO subcomplex > component THOC1/HPR1

Organism: Helianthus annuus
Source: MapMan bin assignment (PLAZA 5.0)

Genes assigned to this bin (1):
- HanXRQChr02g0048711

Identifier: 16.10.1.1.1
Parent bin: RNA processing > messenger ribonucleoparticle (mRNP) export > TREX/THO mRNP trafficking complex > THO subcomplex
